Organism: Hyunsoonleella jejuensis. Proteins placed by automatic annotation (unreviewed entries).

Sub-pathway: (S)-tetrahydrodipicolinate from L-aspartate
Step 1 of 4: aspartate kinase (EC 2.7.2.4). Genes: SAMN05421824_0679 (A0A1H9BRL9), SAMN05421824_0754 (A0A1H9BYH6)
  L-aspartate + ATP = 4-phospho-L-aspartate + ADP [RHEA:23776]
Step 1 of 4: aspartate kinase (EC 2.7.2.4); homoserine dehydrogenase (EC 1.1.1.3). Genes: SAMN05421824_1554 (A0A1H9FR85)
  L-aspartate + ATP = 4-phospho-L-aspartate + ADP [RHEA:23776]
  L-homoserine + NAD(+) = L-aspartate 4-semialdehyde + NADH + H(+) [RHEA:15757]
  L-homoserine + NADP(+) = L-aspartate 4-semialdehyde + NADPH + H(+) [RHEA:15761]
Step 1 of 4: aspartate kinase (EC 2.7.2.4); homoserine dehydrogenase (EC 1.1.1.3). Genes: SAMN05421824_0915 (A0A1H9CH47)
  L-aspartate + ATP = 4-phospho-L-aspartate + ADP [RHEA:23776]
  L-homoserine + NADP(+) = L-aspartate 4-semialdehyde + NADPH + H(+) [RHEA:15761]
  L-homoserine + NAD(+) = L-aspartate 4-semialdehyde + NADH + H(+) [RHEA:15757]
Step 2 of 4: aspartate-semialdehyde dehydrogenase (EC 1.2.1.11). Genes: asd (SAMN05421824_0525, A0A1H9BC73)
  L-aspartate 4-semialdehyde + phosphate + NADP(+) = 4-phospho-L-aspartate + NADPH + H(+) [RHEA:24284]
Step 3 of 4: 4-hydroxy-tetrahydrodipicolinate synthase (EC 4.3.3.7). Genes: dapA (SAMN05421824_2741, A0A1H9KG61)
  L-aspartate 4-semialdehyde + pyruvate = (2S,4S)-4-hydroxy-2,3,4,5-tetrahydrodipicolinate + H2O + H(+) [RHEA:34171]
Step 4 of 4: 4-hydroxy-tetrahydrodipicolinate reductase (EC 1.17.1.8). Genes: dapB (SAMN05421824_2190, A0A1H9IJ28)
  (S)-2,3,4,5-tetrahydrodipicolinate + NADP(+) + H2O = (2S,4S)-4-hydroxy-2,3,4,5-tetrahydrodipicolinate + NADPH + H(+) [RHEA:35331]
  (S)-2,3,4,5-tetrahydrodipicolinate + NAD(+) + H2O = (2S,4S)-4-hydroxy-2,3,4,5-tetrahydrodipicolinate + NADH + H(+) [RHEA:35323]

Sub-pathway: DL-2,6-diaminopimelate from LL-2,6-diaminopimelate
Step 1 of 1: diaminopimelate epimerase (EC 5.1.1.7). Genes: dapF (SAMN05421824_2762, A0A1H9KHV2)
  (2S,6S)-2,6-diaminopimelate = meso-2,6-diaminopimelate [RHEA:15393]

Sub-pathway: L-lysine from DL-2,6-diaminopimelate
Step 1 of 1: diaminopimelate decarboxylase (EC 4.1.1.20). Genes: lysA (SAMN05421824_2540, A0A1H9JJD9)
  meso-2,6-diaminopimelate + H(+) = L-lysine + CO2 [RHEA:15101]

Pathway: L-lysine biosynthesis via DAP pathway (amino-acid biosynthesis) in Hyunsoonleella jejuensis.
